Clusters of the STRING functional association network
Organism: Bacteroides caccae
Each line gives the genes, then the name.

trxB, CUP87388.1, pssA, psd, trxA_3 -> Disulfide oxidoreductase activity, and CDP-alcohol phosphatidyltransferase
CUO91078.1, CUO91104.1, CUP18123.1, CUP18158.1, CUP18195.1, degA -> Mixed, incl. Cyclic nucleotide-binding domain, and LacI-type HTH domain
CUP42561.1, pepD_2, CUP42647.1, CUP42681.1, CUP42718.1 -> Mixed, incl. Dipeptidase activity, and 6-bladed beta-propeller
CUP17687.1, rssA_2, yccM_1, CUP17850.1, CUP17886.1 -> Mixed, incl. 4Fe-4S binding domain, and Twin-arginine translocation pathway, signal sequence, bacterial/archaeal
CUP94406.1, lytG_1, CUP94505.1, ykgB, merA_2 -> FAD/NAD(P)-binding domain, and Mannosyl-glycoprotein endo-beta-N-acetylglucosaminidase
frdB, frdA, CUO54100.1, pta_1, ackA, boxA, porA_1, porB_1, porC, ramA_1, pflB, pflA_1, ppdK, sucD_1, sucD_2, sucC, poxB, porA_2, CUP34640.1, cfiA, gcdB, mmdB_1, gcdC_1, CUP35116.1, accD5_1, mce, ldhA, CUP52063.1, mdh_1, CUP60695.1, porB_2, CUP62894.1, pckA, mmdB_2, aspC_1, fumB, mutA, mutB, citB, icd, gltA, maeB, purU, mdh_2, aspC_2 -> Citrate cycle (TCA cycle), and Pyruvate metabolism
frdB, frdA, CUO54100.1, pta_1, ackA, boxA, porA_1, porB_1, porC, ramA_1, pflB, pflA_1, ppdK, sucD_1, sucD_2, sucC, poxB, porA_2, CUP34640.1, cfiA, gcdB, ldhA, mdh_1, CUP60695.1, porB_2, CUP62894.1, pckA, mmdB_2, aspC_1, fumB, citB, icd, gltA, maeB, purU, mdh_2, aspC_2 -> Citrate cycle (TCA cycle), and Pyruvate metabolism
frdB, frdA, CUO54100.1, boxA, porA_1, porB_1, porC, ramA_1, ppdK, sucD_1, sucD_2, sucC, porA_2, CUP34640.1, cfiA, gcdB, ldhA, mdh_1, porB_2, CUP62894.1, pckA, mmdB_2, aspC_1, fumB, citB, icd, gltA, maeB, purU, mdh_2, aspC_2 -> Citrate cycle (TCA cycle), and Pyruvate metabolism
boxA, porA_1, porB_1, porC, ramA_1, ppdK, porA_2, CUP34640.1, cfiA, gcdB, ldhA, mdh_1, porB_2, CUP62894.1, pckA, mmdB_2, aspC_1, fumB, citB, icd, gltA, maeB, purU, mdh_2, aspC_2 -> Citrate cycle (TCA cycle), and Na+-transporting oxaloacetate decarboxylase beta subunit
boxA, porA_1, porB_1, porC, ramA_1, porA_2, porB_2, CUP62894.1, aspC_1, citB, icd, gltA, aspC_2 -> Citrate cycle (TCA cycle), and Tyrosine metabolism
boxA, porA_1, porB_1, porC, porA_2, CUP62894.1 -> Pyruvate:ferredoxin oxidoreductase core domain II, and Oxidoreductase activity, acting on the aldehyde or oxo group of donors, iron-sulfur protein as acceptor
ppdK, CUP34640.1, cfiA, gcdB, ldhA, mdh_1, pckA, mmdB_2, fumB, maeB, purU, mdh_2 -> Pyruvate metabolism
CUP34640.1, cfiA, gcdB, pckA, mmdB_2 -> Na+-transporting oxaloacetate decarboxylase beta subunit, and Export across plasma membrane
mdh_1, fumB, maeB, purU, mdh_2 -> Malate dehydrogenase activity, and Formyl transferase
frdB, frdA, CUO54100.1, sucD_1, sucD_2, sucC -> succinate-CoA ligase activity, and 4Fe-4S dicluster domain
pta_1, ackA, pflB, pflA_1, poxB, CUP60695.1 -> Mixed, incl. Taurine and hypotaurine metabolism, and ATP-grasp domain
mmdB_1, gcdC_1, CUP35116.1, accD5_1, mce, CUP52063.1, mutA, mutB -> Mixed, incl. Methylmalonyl-CoA mutase, and Export across plasma membrane
pdhD, putA, proA, proB, proC, purF_1, gcvT, lipB, gcvP, bfmBAB, pdhC, lplA, lpd, glyA, glnA_1, carB_1, purF_2, gltB, gltD_1, glnA_2, lipA, gltD_2, glnA_3, gdhB, gdhB2, gcvH, gadB, glsA1 -> Alanine, aspartate and glutamate metabolism, and Protein lipoylation
putA, proA, proB, proC, purF_1, glnA_1, carB_1, purF_2, gltB, gltD_1, glnA_2, gltD_2, glnA_3, gdhB, gdhB2, gadB, glsA1 -> Alanine, aspartate and glutamate metabolism
glnA_1, gltB, gltD_1, glnA_2, gltD_2, glnA_3, gdhB, gdhB2, gadB, glsA1 -> Nitrogen metabolism
gltB, gltD_1, gltD_2, gdhB, gdhB2 -> Glutamate biosynthetic process, and Glutamate dehydrogenase
pdhD, gcvT, gcvP, bfmBAB, pdhC, lpd, glyA, gcvH -> Glycine catabolic process, and Lysine degradation
fabF, acpP, CUO73276.1, acs, CUO73335.1, fabG_1, fabH_1, fabD, CUP33947.1, CUP42402.1, fabI, fabH_2, sinR, fadK, birA, CUP91925.1, accD5_2, CUQ07922.1, cfiB, CUQ08048.1, gcdC_2, accC1, accD5_3 -> Fatty acid biosynthetic process, and Propanoate metabolism
fabF, acpP, fabG_1, fabH_1, fabD, CUP33947.1, CUP42402.1, fabI, fabH_2, birA, CUP91925.1, accD5_2, CUQ07922.1, cfiB, CUQ08048.1, gcdC_2, accC1, accD5_3 -> Fatty acid biosynthetic process, and Biotin carboxylation domain
fabF, acpP, fabG_1, fabH_1, fabD, fabI, fabH_2 -> Fatty acid metabolism
accD5_2, CUQ07922.1, cfiB, gcdC_2, accC1, accD5_3 -> Biotin carboxylation domain, and Acetyl-CoA carboxylase
CUO73276.1, acs, CUO73335.1, sinR, fadK -> AMP-binding enzyme C-terminal domain, and Cupin 2, conserved barrel
dapB, hisC_1, aroK, argB, argE, asd, argF, argH, argD, argC, argG, CUO73524.1, argR, hisB, hisC_2, hisD, hisG, pabB, CUP17513.1, dapA2, dapF, dapL_2, trpB_2, trpE, trpG, trpD2, trpC, trpF, trpA, leuA_1, leuC, leuD1, leuA_2, leuB, aroE, aroB, thrC, thrA, pheA, dapL_3, aroF, tyrA, CUP74064.1, aroA, aroC, ilvD, ilvG, ilvH, ilvC, lysC_1, ftnA_3, lysA_2, lysC_2, hisE, hisF, hisA, hisH, hisK -> Cellular amino acid biosynthetic process
hisC_1, aroK, argB, argE, asd, argF, argH, argD, argC, argG, CUO73524.1, argR, hisB, hisC_2, hisD, hisG, pabB, CUP17513.1, trpB_2, trpE, trpG, trpD2, trpC, trpF, trpA, leuA_1, leuC, leuD1, leuA_2, leuB, aroE, aroB, thrC, thrA, pheA, aroF, tyrA, CUP74064.1, aroA, aroC, ilvD, ilvG, ilvH, ilvC, lysC_1, ftnA_3, lysA_2, lysC_2, hisE, hisF, hisA, hisH, hisK -> Amino-acid biosynthesis, and Phenylalanine, tyrosine and tryptophan biosynthesis
hisC_1, argB, argE, asd, argF, argH, argD, argC, argG, CUO73524.1, argR, hisB, hisC_2, hisD, hisG, leuA_1, leuC, leuD1, leuA_2, leuB, thrC, thrA, CUP74064.1, ilvD, ilvG, ilvH, ilvC, lysC_1, ftnA_3, lysA_2, lysC_2, hisE, hisF, hisA, hisH, hisK -> Amino-acid biosynthesis, and Arginine biosynthetic process
argB, argE, asd, argF, argH, argD, argC, argG, CUO73524.1, argR, leuA_1, leuC, leuD1, leuA_2, leuB, thrC, thrA, ilvD, ilvG, ilvH, ilvC, lysC_1 -> 2-Oxocarboxylic acid metabolism, and Arginine biosynthetic process
asd, leuA_1, leuC, leuD1, leuA_2, leuB, thrC, thrA, ilvD, ilvG, ilvH, ilvC, lysC_1 -> Branched-chain amino acid metabolic process, and Threonine biosynthetic process
leuA_1, leuC, leuD1, leuA_2, leuB -> Leucine metabolic process
argB, argH, argD, argC, argG -> Arginine biosynthetic process
hisC_1, hisB, hisC_2, hisD, hisG, CUP74064.1, hisE, hisF, hisA, hisH, hisK -> Histidine metabolism
hisB, hisC_2, hisD, hisG, hisE -> Histidine metabolic process
aroK, pabB, CUP17513.1, trpB_2, trpE, trpG, trpD2, trpC, trpF, trpA, aroE, aroB, pheA, aroF, tyrA, aroA, aroC -> Aromatic amino acid family metabolic process, and ADC synthase
trpB_2, trpE, trpG, trpD2, trpC, trpF, trpA -> Tryptophan biosynthesis, and ADC synthase
aroK, aroE, aroB, aroA, aroC -> Chorismate biosynthetic process
dapB, dapA2, dapF, dapL_2, dapL_3 -> L,L-diaminopimelate aminotransferase activity, and Lysine biosynthesis
